Generation of precursor metabolites and energy

Organism: Cannabis sativa
Source: Plant Reactome R-CSC-2961031; GO: generation of precursor metabolites and energy (GO:0006091)

Inferred computationally, by protein orthology, from the curated rice pathway; names of forms and residue numbers follow that pathway's proteins.

Parent pathway: Metabolism and regulation
Child pathways:
- Mitochondrial pyruvate metabolism
- TCA cycle (plant)

Participating genes (sub-pathways included) (21): LOC115697281, LOC115698734, LOC115699763, LOC115702598, LOC115706551, LOC115709312, LOC115709779, LOC115709946, LOC115710857, LOC115712750, LOC115712880, evm.TU.01.1912, evm.TU.02.3285, evm.TU.03.1806, evm.TU.03.1820, evm.TU.04.1081, evm.TU.04.2014, evm.TU.07.1849, evm.TU.07.302, evm.TU.07.565, evm.TU.08.662